Organism: Amaranthus hypochondriacus
Source: AhypochondriacusCyc enzyme list, placed on PMN pathways by enzyme name (computationally predicted pathway/genome database)

Reactions in order:
1. acetyl-CoA + L-glutamate => N-acetyl-L-glutamate + coenzyme A + H+ (EC 2.3.1.1)
   enzyme: N-acetylglutamate synthase, encoded by AH013960, AH005714
2. N-acetyl-L-glutamate + ATP => N-acetylglutamyl-phosphate + ADP (EC 2.7.2.8)
   enzyme: acetylglutamate kinase, encoded by AH015592, AH009324
   follows step 5
3. H+ + N-acetylglutamyl-phosphate + NADPH => N-acetyl-L-glutamate 5-semialdehyde + NADP+ + phosphate (EC 1.2.1.38)
   enzyme: N-acetylglutamylphosphate reductase, encoded by AH020191
4. L-glutamate + N-acetyl-L-glutamate 5-semialdehyde <=> N-acetyl-L-ornithine + 2-oxoglutarate (EC 2.6.1.11)
   enzyme: N-acetylornithine aminotransferase, encoded by AH015721
5. L-glutamate + N-acetyl-L-ornithine => N-acetyl-L-glutamate + L-ornithine (EC 2.3.1.35)
   enzyme: acetylornithine acetyltransferase, encoded by AH013960
6. 2 ATP + L-glutamine + hydrogen carbonate + H2O => L-glutamate + carbamoyl phosphate + 2 ADP + phosphate + 2 H+ (EC 6.3.5.5)
   enzyme: carbamoyl phosphate synthetase, encoded by AH022071, AH009206
7. L-ornithine + carbamoyl phosphate <=> H+ + L-citrulline + phosphate (EC 2.1.3.3)
   enzyme: ornithine carbamoyltransferase, encoded by AH023788, AH011379, AH011617
   follows step 5
8. L-aspartate + L-citrulline + ATP => H+ + L-arginino-succinate + diphosphate + AMP (EC 6.3.4.5)
   enzyme: argininosuccinate synthase, encoded by AH005148
9. L-arginino-succinate => L-arginine + fumarate (EC 4.3.2.1)
   enzyme: argininosuccinate lyase, encoded by AH010791, AH010812, AH010793, AH010792, AH010813

Genes (17): AH013960, AH005714, AH015592, AH009324, AH020191, AH015721, AH022071, AH009206, AH023788, AH011379, AH011617, AH005148, AH010791, AH010812, AH010793, AH010792, AH010813

Pathway name: L-arginine biosynthesis II (acetyl cycle)

Identifier: ARGSYNBSUB-PWY
Pathway class: L-arginine Biosynthesis
Linked pathways: L-glutamate -> L-glutamate Biosynthesis
Evidence in the reference record: computational

Summary (from the reference record of this pathway):
In bacteria, fungi and plants, arginine is synthesized from ornithine. Ornithine can be formed either from the liner pathway (arginine biosynthesis I (via L-ornithine)), or from the cyclic pathway (depicted here). In the linear pathway, acetylornithine deacetylase (NAOD) is required for releasing ornithine from acetylornithine. NAOD activity has not been reported in plants. In the cyclic pathway, acetylornithine:N-acetylglutamate actyltransferase is required for releasing ornithine from acetylornithine. Arabidopsis homologs have been identified for catalyzing each of the steps in arginine biosynthesis. Yet, none has been demonstrated with enzyme activity experimentally.
